Organism: Trachymyrmex cornetzi. Proteins placed by automatic annotation (unreviewed entries).

Member: alpha-1,3-mannosyl-glycoprotein 2-beta-N-acetylglucosaminyltransferase (EC 2.4.1.101). Genes: ALC57_10626 (A0A151J3T7)
  N(4)-(alpha-D-Man-(1->3)-[alpha-D-Man-(1->3)-[alpha-D-Man-(1->6)]-alpha-D-Man-(1->6)]-beta-D-Man-(1->4)-beta-D-GlcNAc-(1->4)-beta-D-GlcNAc)-L-asparaginyl-[protein] (N-glucan mannose isomer 5A1,2) + UDP-N-acetyl-alpha-D-glucosamine = N(4)-{beta-D-GlcNAc-(1->2)-alpha-D-Man-(1->3)-[alpha-D-Man-(1->3)-[alpha-D-Man-(1->6)]-alpha-D-Man-(1->6)]-beta-D-Man-(1->4)-beta-D-GlcNAc-(1->4)-beta-D-GlcNAc}-L-asparaginyl-[protein] + UDP + H(+) [RHEA:11456]
Member: alpha-1,6-mannosyl-glycoprotein 2-beta-N-acetylglucosaminyltransferase (EC 2.4.1.143). Genes: ALC57_08129 (A0A195E3D1)
  an N(4)-{beta-D-GlcNAc-(1->2)-alpha-D-Man-(1->3)-[alpha-D-Man-(1->6)]-beta-D-Man-(1->4)-beta-D-GlcNAc-(1->4)-beta-D-GlcNAc}-L-asparaginyl-[protein] + UDP-N-acetyl-alpha-D-glucosamine = N(4)-{beta-D-GlcNAc-(1->2)-alpha-D-Man-(1->3)-[beta-D-GlcNAc-(1->2)-alpha-D-Man-(1->6)]-beta-D-Man-(1->4)-beta-D-GlcNAc-(1->4)-beta-D-GlcNAc}-L-asparaginyl-[protein] + UDP + H(+) [RHEA:12941]
Member: glycoprotein 6-alpha-L-fucosyltransferase (EC 2.4.1.68). Genes: ALC57_06746 (A0A195E6L9)
  N(4)-{beta-D-GlcNAc-(1->2)-alpha-D-Man-(1->3)-[beta-D-GlcNAc-(1->2)-alpha-D-Man-(1->6)]-beta-D-Man-(1->4)-beta-D-GlcNAc-(1->4)-beta-D-GlcNAc}-L-asparaginyl-[protein] + GDP-beta-L-fucose = an N(4)-{beta-D-GlcNAc-(1->2)-alpha-D-Man-(1->3)-[beta-D-GlcNAc-(1->2)-alpha-D-Man-(1->6)]-beta-D-Man-(1->4)-beta-D-GlcNAc-(1->4)-[alpha-L-Fuc-(1->6)]-beta-D-GlcNAc}-L-asparaginyl-[protein] + GDP + H(+) [RHEA:12985]
Member: UDP-N-acetylglucosamine--dolichyl-phosphate N-acetylglucosaminephosphotransferase (EC 2.7.8.15). Genes: ALC57_12454 (A0A195DR66)
  a di-trans,poly-cis-dolichyl phosphate + UDP-N-acetyl-alpha-D-glucosamine = an N-acetyl-alpha-D-glucosaminyl-diphospho-di-trans,poly-cis-dolichol + UMP [RHEA:13289]
Member: dolichyldiphosphatase (EC 3.6.1.43). Genes: ALC57_13799 (A0A151IZ76)
  a di-trans,poly-cis-dolichyl diphosphate + H2O = a di-trans,poly-cis-dolichyl phosphate + phosphate + H(+) [RHEA:14385]
Member: xylosylprotein 4-beta-galactosyltransferase (EC 2.4.1.133). Genes: ALC57_16098 (A0A151IVK2)
  3-O-(beta-D-xylosyl)-L-seryl-[protein] + UDP-alpha-D-galactose = 3-O-(beta-D-galactosyl-(1->4)-beta-D-xylosyl)-L-seryl-[protein] + UDP + H(+) [RHEA:15297]
Member: dolichyl-phosphate-mannose--protein mannosyltransferase (EC 2.4.1.109). Genes: ALC57_11551 (A0A151J2J5), ALC57_06995 (A0A195E681), ALC57_04778 (A0A195ECP6), ALC57_03310 (A0A195EGF0)
  a di-trans,poly-cis-dolichyl beta-D-mannosyl phosphate + L-seryl-[protein] = 3-O-(alpha-D-mannosyl)-L-seryl-[protein] + a di-trans,poly-cis-dolichyl phosphate + H(+) [RHEA:17377]
  a di-trans,poly-cis-dolichyl beta-D-mannosyl phosphate + L-threonyl-[protein] = 3-O-(alpha-D-mannosyl)-L-threonyl-[protein] + a di-trans,poly-cis-dolichyl phosphate + H(+) [RHEA:53396]
Member: dolichyl-diphosphooligosaccharide--protein glycotransferase (EC 2.4.99.18). Genes: ALC57_08918 (A0A151J6G0), ALC57_18828 (A0A195D7M2)
  a di-trans,poly-cis-dolichyl diphosphooligosaccharide + L-asparaginyl-[protein] = N(4)-(oligosaccharide-(1->4)-N-acetyl-beta-D-glucosaminyl-(1->4)-N-acetyl-beta-D-glucosaminyl)-L-asparaginyl-[protein] + a di-trans,poly-cis-dolichyl diphosphate + H(+) [RHEA:22980]
Member: galactosylgalactosylxylosylprotein 3-beta-glucuronosyltransferase (EC 2.4.1.135). Genes: ALC57_13900 (A0A195DLV6), ALC57_02786 (A0A195EIJ9)
  3-O-(beta-D-galactosyl-(1->3)-beta-D-galactosyl-(1->4)-beta-D-xylosyl)-L-seryl-[protein] + UDP-alpha-D-glucuronate = 3-O-(beta-D-GlcA-(1->3)-beta-D-Gal-(1->3)-beta-D-Gal-(1->4)-beta-D-Xyl)-L-seryl-[protein] + UDP + H(+) [RHEA:24168]
Member: GDP-Man:Man2GlcNAc2-PP-dolichol alpha-1,6-mannosyltransferase (EC 2.4.1.257); GDP-Man:Man1GlcNAc2-PP-dolichol alpha-1,3-mannosyltransferase (EC 2.4.1.132). Genes: ALC57_03211 (A0A151JM79)
  an alpha-D-Man-(1->3)-beta-D-Man-(1->4)-beta-D-GlcNAc-(1->4)-alpha-D-GlcNAc-diphospho-di-trans,poly-cis-dolichol + GDP-alpha-D-mannose = an alpha-D-Man-(1->3)-[alpha-D-Man-(1->6)]-beta-D-Man-(1->4)-beta-D-GlcNAc-(1->4)-alpha-D-GlcNAc-diphospho-di-trans,poly-cis-dolichol + GDP + H(+) [RHEA:29519]
  a beta-D-Man-(1->4)-beta-D-GlcNAc-(1->4)-alpha-D-GlcNAc-diphospho-di-trans,poly-cis-dolichol + GDP-alpha-D-mannose = an alpha-D-Man-(1->3)-beta-D-Man-(1->4)-beta-D-GlcNAc-(1->4)-alpha-D-GlcNAc-diphospho-di-trans,poly-cis-dolichol + GDP + H(+) [RHEA:29515]
Member: dolichyl-P-Man:Man7GlcNAc2-PP-dolichol alpha-1,6-mannosyltransferase (EC 2.4.1.260). Genes: ALC57_13637 (A0A195DME1)
  an alpha-D-Man-(1->2)-alpha-D-Man-(1->2)-alpha-D-Man-(1->3)-[alpha-D-Man-(1->2)-alpha-D-Man-(1->3)-alpha-D-Man-(1->6)]-beta-D-Man-(1->4)-beta-D-GlcNAc-(1->4)-alpha-D-GlcNAc-diphospho-di-trans,poly-cis-dolichol + a di-trans,poly-cis-dolichyl beta-D-mannosyl phosphate = an alpha-D-Man-(1->2)-alpha-D-Man-(1->2)-alpha-D-Man-(1->3)-[alpha-D-Man-(1->2)-alpha-D-Man-(1->3)-[alpha-D-Man-(1->6)]-alpha-D-Man-(1->6)]-beta-D-Man-(1->4)-beta-D-GlcNAc-(1->4)-alpha-D-GlcNAc-diphospho-di-trans,poly-cis-dolichol + a di-trans,poly-cis-dolichyl phosphate + H(+) [RHEA:29535]
Member. Genes: ALC57_04804 (A0A195ECS1)
  3-O-[beta-D-Xyl-(1->4)-Rib-ol-P-Rib-ol-P-3-beta-D-GalNAc-(1->3)-beta-D-GlcNAc-(1->4)-(O-6-P-alpha-D-Man)]-Thr-[protein] + UDP-alpha-D-glucuronate = 3-O-[beta-D-GlcA-(1->3)-beta-D-Xyl-(1->4)-Rib-ol-P-Rib-ol-P-3-beta-D-GalNAc-(1->3)-beta-D-GlcNAc-(1->4)-(O-6-P-alpha-D-Man)]-Thr-[protein] + UDP + H(+) [RHEA:46860]
Member: polypeptide N-acetylgalactosaminyltransferase (EC 2.4.1.41). Genes: ALC57_06487 (A0A151J8G2), ALC57_00514 (A0A151JRT7), ALC57_15206 (A0A195DIZ8)
  L-threonyl-[protein] + UDP-N-acetyl-alpha-D-galactosamine = a 3-O-[N-acetyl-alpha-D-galactosaminyl]-L-threonyl-[protein] + UDP + H(+) [RHEA:52424]
  L-seryl-[protein] + UDP-N-acetyl-alpha-D-galactosamine = a 3-O-[N-acetyl-alpha-D-galactosaminyl]-L-seryl-[protein] + UDP + H(+) [RHEA:23956]
Member: ditrans,polycis-polyprenyl diphosphate synthase [(2E,6E)-farnesyl diphosphate specific] (EC 2.5.1.87). Genes: ALC57_04477 (A0A195ECY3)
  n isopentenyl diphosphate + (2E,6E)-farnesyl diphosphate = a di-trans,poly-cis-polyprenyl diphosphate + n diphosphate [RHEA:53008]
Member: dolichyl-phosphate-mannose--protein mannosyltransferase (EC 2.4.1.109). Genes: ALC57_18487 (A0A151IRS2)
  a di-trans,poly-cis-dolichyl beta-D-mannosyl phosphate + L-threonyl-[protein] = 3-O-(alpha-D-mannosyl)-L-threonyl-[protein] + a di-trans,poly-cis-dolichyl phosphate + H(+) [RHEA:53396]
  a di-trans,poly-cis-dolichyl beta-D-mannosyl phosphate + L-seryl-[protein] = 3-O-(alpha-D-mannosyl)-L-seryl-[protein] + a di-trans,poly-cis-dolichyl phosphate + H(+) [RHEA:17377]
Member. Genes: ALC57_12281 (A0A151J135)
  N(4)-(alpha-D-Man-(1->2)-alpha-D-Man-(1->2)-alpha-D-Man-(1->3)-[alpha-D-Man-(1->2)-alpha-D-Man-(1->3)-[alpha-D-Man-(1->2)-alpha-D-Man-(1->6)]-alpha-D-Man-(1->6)]-beta-D-Man-(1->4)-beta-D-GlcNAc-(1->4)-beta-D-GlcNAc)-L-asparaginyl-[protein] (N-glucan mannose isomer 9A1,2,3B1,2,3) + UDP-alpha-D-glucose = N(4)-(alpha-D-Glc-(1->3)-alpha-D-Man-(1->2)-alpha-D-Man-(1->2)-alpha-D-Man-(1->3)-[alpha-D-Man-(1->2)-alpha-D-Man-(1->3)-[alpha-D-Man-(1->2)-alpha-D-Man-(1->6)]-alpha-D-Man-(1->6)]-beta-D-Man-(1->4)-beta-D-GlcNAc-(1->4)-beta-D-GlcNAc)-L-asparaginyl-[protein] + UDP + H(+) [RHEA:61304]
Member: peptide-O-fucosyltransferase (EC 2.4.1.221). Genes: ALC57_10000 (A0A195DXS8)
  L-threonyl-[protein] + GDP-beta-L-fucose = 3-O-(alpha-L-fucosyl)-L-threonyl-[protein] + GDP + H(+) [RHEA:70491]
  L-seryl-[protein] + GDP-beta-L-fucose = 3-O-(alpha-L-fucosyl)-L-seryl-[protein] + GDP + H(+) [RHEA:63644]
Member: polyprenal reductase (EC 1.3.1.94). Genes: ALC57_07751 (A0A195E4H7)
  a di-trans,poly-cis-dolichal + NADP(+) = a di-trans,poly-cis-polyprenal + NADPH + H(+) [RHEA:80727]
Other members. Genes: ALC57_15526 (A0A151IWU4), ALC57_12861 (A0A151J0C9), ALC57_11750 (A0A151J208), ALC57_10303 (A0A151J4B9), ALC57_10188 (A0A151J4N6), ALC57_09275 (A0A151J5M2), ALC57_08314 (A0A151J714), ALC57_05803 (A0A151J9S3), ALC57_05752 (A0A151J9W9), ALC57_05276 (A0A151JB10), ALC57_01237 (A0A151JQD2), ALC57_00685 (A0A151JRA4), ALC57_12682 (A0A195DQF9), ALC57_12709 (A0A195DQS8), ALC57_11084 (A0A195DUJ0), ALC57_07987 (A0A195E354), ALC57_06777 (A0A195E6P8), ALC57_06890 (A0A195E830), ALC57_06326 (A0A195E862), ALC57_03865 (A0A195EG02), ALC57_01689 (A0A195ELB5)

Pathway: protein glycosylation (protein modification) in Trachymyrmex cornetzi.
